Enterobactin biosynthesis in Vibrio aerogenes CECT 7868

Class: Siderophore biosynthesis. Proteins placed by automatic annotation (unreviewed entries).

Member. Genes: npt (VA7868_01280, A0A1M5XRX8)
  apo-[peptidyl-carrier protein] + CoA = holo-[peptidyl-carrier protein] + adenosine 3',5'-bisphosphate + H(+) [RHEA:46228]
  apo-[aryl-carrier protein] + CoA = holo-[aryl-carrier protein] + adenosine 3',5'-bisphosphate + H(+) [RHEA:48404]
